Organism: Lupinus albus
Source: MapMan bin assignment (PLAZA 5.0)

Genes assigned to this bin (30):
Lalb_Chr01g0023681, Lalb_Chr02g0142671, Lalb_Chr02g0154621, Lalb_Chr02g0154641, Lalb_Chr03g0028321, Lalb_Chr04g0251791, Lalb_Chr04g0262671, Lalb_Chr05g0222871, Lalb_Chr06g0162911, Lalb_Chr06g0166271, Lalb_Chr07g0190501, Lalb_Chr09g0331181, Lalb_Chr12g0196011, Lalb_Chr12g0204921, Lalb_Chr12g0207621, Lalb_Chr14g0373391, Lalb_Chr15g0085931, Lalb_Chr16g0388201, Lalb_Chr17g0345601, Lalb_Chr18g0054811, Lalb_Chr19g0124041, Lalb_Chr20g0111481, Lalb_Chr20g0111501, Lalb_Chr21g0309071, Lalb_Chr21g0313601,
Lalb_Chr22g0351291, Lalb_Chr24g0393421, Lalb_Chr25g0279661, Lalb_Chr25g0288101, Lalb_Chr25g0288111

MapMan bin: RNA biosynthesis > transcriptional regulation > transcription factor (OFP)
Identifier: 15.5.35
Parent bin: RNA biosynthesis > transcriptional regulation
